MapMan bin: Lipid metabolism > glycerolipid metabolism > phosphatidylethanolamine biosynthesis > mitochondrial phosphatidylserine decarboxylation pathway > membrane juxtaposition-dependent route > MICOS complex > component Mic10
Species: Physcomitrium patens
Database: MapMan bin assignment (MapMan store resource 542)
Identifier: 5.2.4.3.2.1.2
Parent bin: Lipid metabolism > glycerolipid metabolism > phosphatidylethanolamine biosynthesis > mitochondrial phosphatidylserine decarboxylation pathway > membrane juxtaposition-dependent route > MICOS complex

Genes assigned to this bin (4):
- pp3c10_17510v3.1
- pp3c16_13970v3.1
- pp3c5_3370v3.1
- pp3c6_25110v3.1
